Organism: Carica papaya
Source: PapayaCyc enzyme list, placed on PMN pathways by enzyme name (computationally predicted pathway/genome database)

Reactions in order:
1. GTP + H2O => H+ + formate + 7,8-dihydroneopterin 3'-triphosphate (EC 3.5.4.16)
   enzyme: GTP cyclohydrolase I, encoded by EVM.TU.SUPERCONTIG_8.124
2. 7,8-dihydroneopterin 3'-triphosphate + H2O => H+ + 7,8-dihydroneopterin 3'-phosphate + diphosphate (EC 3.6.1.67)
   no enzyme is linked to this step in the database
3. 7,8-dihydroneopterin 3'-phosphate + H2O => D-erythro-7,8-dihydroneopterin + phosphate (EC 3.6.1)
   no enzyme is linked to this step in the database
4. D-erythro-7,8-dihydroneopterin => glycolaldehyde + 6-(hydroxymethyl)-7,8-dihydropterin (EC 4.1.2.25)
   enzyme: dihydroneopterin aldolase, encoded by EVM.TU.SUPERCONTIG_104.4
5. 6-(hydroxymethyl)-7,8-dihydropterin + ATP => H+ + (7,8-dihydropterin-6-yl)methyl diphosphate + AMP (EC 2.7.6.3)
   enzyme: 2-amino-4-hydroxy-6-hydroxymethyldihydropteridine diphosphokinase, encoded by EVM.TU.SUPERCONTIG_1.153

Genes (3): EVM.TU.SUPERCONTIG_8.124, EVM.TU.SUPERCONTIG_104.4, EVM.TU.SUPERCONTIG_1.153

Pathway name: 6-hydroxymethyl-dihydropterin diphosphate biosynthesis I

Identifier: PWY-6147
Pathway class: 6-Hydroxymethyl-Dihydropterin Diphosphate Biosynthesis
Evidence in the reference record: experimental

Summary (from the reference record of this pathway):
6-hydroxymethyl-dihydropterin diphosphate is the pterin precursor for the biosynthesis of several important cofactors, including tetrahydrofolate, methanopterin and sarcinapterin. This pterin is synthesized from GTP in a pathway that starts with GTP cyclohydrolase I, which converts GTP into 7,8-dihydroneopterin triphosphate. The triphosphate motif is removed by process that is still not completely understood, and the resulting 7,8-dihydro-D-neopterin is converted to 6-hydroxymethyl-7,8-dihydropterin by dihydroneopterin aldolase (FolB). In plants the pterin moiety is formed from GTP in the cytosol.
